Pathway: Phosphotransferase system (PTS) - Candidatus Nucleicultrix amoebiphila
KEGG pathway naf02060
Organism: Candidatus Nucleicultrix amoebiphila (Prokaryotes > Bacteria > Alphaproteobacteria > Nucleicultrix)
Projected from a reference pathway through KEGG orthologs, so not all of it need apply to this organism.
Class: Environmental Information Processing > Membrane transport

The phosphoenolpyruvate (PEP)-dependent phosphotransferase system (PTS) is a major mechanism used by bacteria for uptake of carbohydrates, particularly hexoses, hexitols, and disaccharides, where the source of energy is from PEP. The PTS consists of two general components, enzyme I (EI) and histidine phosphocarrier protein (HPr), and of membrane-bound sugar specific permeases (enzymes II). Each enzyme II (EII) complex consists of one or two hydrophobic integral membrane domains (domains C and D) and two hydrophilic domains (domains A and B). EII complexes may exist as distinct proteins or as a single multidomain protein. The PTS catalyzes the uptake of carbohydrates and their conversion into their respective phosphoesters during transport. There are four successive phosphoryl transfers in the PTS. Initial autophosphorylation of EI, using PEP as a substrate, is followed by transfer of the phosphoryl group from EI to HPr. EIIA catalyzes the self-phosphoryl transfer from HPr after which the phosphoryl group is transferred to histidine or cysteine residues of EIIB. The sugar is transported through the membrane-bound EIIC and is phosphorylated by the appropriate sugar-specific EIIB.

Interactions and regulation (reference wiring, genes placed by orthology):
* GQ61_00265 [ptsH] activates GQ61_00260 [manXa] by phosphorylation.
* GQ61_00260 [manXa] is linked to D-Mannose 6-phosphate (relation type not given).
* D-Mannose is linked to GQ61_00260 [manXa] (relation type not given).

Genes:
* GQ61_00265: hypothetical protein [K02784]
* GQ61_00260: PTS fructose transporter subunit IIA [K02793; EC 2.7.1.191]
* GQ61_08275: hypothetical protein [K08484; EC 2.7.3.9]
